FAD biosynthesis in Pseudacidovorax intermedius

Class: Cofactor biosynthesis. Proteins placed by automatic annotation (unreviewed entries).

Sub-pathway: FAD from FMN
Step 1 of 1: FAD synthase (EC 2.7.7.2); riboflavin kinase (EC 2.7.1.26). Genes: NS331_11760 (A0A147GVW1), DFR41_102431 (A0A370FNJ9)
  FMN + ATP + H(+) = FAD + diphosphate [RHEA:17237]
  riboflavin + ATP = FMN + ADP + H(+) [RHEA:14357]
